Clusters of the STRING functional association network
Organism: Cicer arietinum
Each line gives the genes, then the name.

LOC101500144, LOC101508588, LOC101495078, LOC101509172, LOC101496541, LOC101506200, LOC101490134, LOC101488854, LOC101489420, LOC101494781, LOC101491333 -> Mixed, incl. Myosin, N-terminal, SH3-like, and Enoyl-CoA hydratase/isomerase
LOC101509172, LOC101496541, LOC101506200, LOC101490134, LOC101489420 -> Dilute domain, and Regulation of nitric oxide metabolic process
LOC101499189, LOC101494094, LOC101495827, LOC101502618, LOC101506294, LOC101505995, LOC101488430, LOC101506869, LOC101489325, LOC101499289, LOC101504099, LOC101497992, LOC101511601, LOC101504988, LOC101506175, LOC101490268, LOC101498904 -> Mixed, incl. snoRNA binding, and NUC153 domain
LOC101502618, LOC101505995, LOC101488430, LOC101506869, LOC101489325, LOC101504099, LOC101497992, LOC101511601, LOC101506175, LOC101490268, LOC101498904 -> Mixed, incl. NUC153 domain, and AARP2CN (NUC121) domain
LOC101492453, LOC101515597, LOC101507112, LOC101494722, LOC101510184, LOC101509227, LOC101495375, LOC101507958, LOC101502281, LOC101506361, LOC101509265, LOC101500723, LOC101504770, LOC101501781, LOC101502437, LOC101491876, LOC101496546, LOC101493849, LOC101489525, LOC101501074, LOC101502148, LOC101498291, LOC101500013, LOC101499500, LOC101491920, LOC101496467, LOC101499740, LOC101489790, LOC101494337, LOC101512272, LOC101494866, LOC101499654, LOC101494567, LOC101504153, LOC101499675, LOC101501461, LOC101501436, LOC101513882 -> Mixed, incl. Dynein light chain type 1, and EF-hand domain pair
LOC101492453, LOC101515597, LOC101510184, LOC101509227, LOC101495375, LOC101507958, LOC101502281, LOC101504770, LOC101501781, LOC101491876, LOC101496546, LOC101493849, LOC101489525, LOC101501074, LOC101500013, LOC101499500, LOC101491920, LOC101496467, LOC101499740, LOC101489790, LOC101512272, LOC101494866, LOC101499654, LOC101504153, LOC101499675, LOC101501461 -> Dynein light chain type 1, and EF-hand domain pair
LOC101492453, LOC101515597, LOC101509227, LOC101495375, LOC101507958, LOC101502281, LOC101501781, LOC101491876, LOC101496546, LOC101493849, LOC101501074, LOC101500013, LOC101491920, LOC101499740, LOC101499654, LOC101504153, LOC101499675 -> Dynein light chain type 1, and EF-hand domain pair
LOC101492453, LOC101507958, LOC101502281, LOC101501781, LOC101491876, LOC101496546, LOC101493849, LOC101501074, LOC101499740, LOC101504153, LOC101499675 -> Mixed, incl. Dynein light chain type 1, and NudC family
LOC101507958, LOC101491876, LOC101493849, LOC101501074, LOC101504153, LOC101499675 -> Dynein, and NudC family
LOC101505995, LOC101506869, LOC101504099, LOC101497992, LOC101511601 -> Mixed, incl. AARP2CN (NUC121) domain, and Noc4p-Nop14p complex
LOC101504770, LOC101496467, LOC101489790, LOC101512272, LOC101501461 -> Cytoplasmic dynein complex, and Detection of hormone stimulus
LOC101507112, LOC101494722, LOC101506361, LOC101509265, LOC101502437, LOC101502148, LOC101498291, LOC101494337, LOC101494567, LOC101501436 -> Mixed, incl. SAC3/GANP/THP3, conserved domain, and EF-hand domain pair
LOC101509265, LOC101502437, LOC101502148, LOC101498291, LOC101494567 -> SAC3/GANP/THP3, conserved domain, and Post-transcriptional tethering of RNA polymerase II gene DNA at nuclear periphery
LOC101490002, LOC101499928, LOC101509470, LOC101509616, LOC101488640, LOC101514471, LOC101490173, LOC101509195, LOC101494698, LOC101493971, LOC101506561, LOC101500790, LOC101512030, LOC101505072, LOC101497673, LOC101508094, LOC101507462, LOC101492052, LOC101512799, LOC101508796, LOC101506751, LOC101507330, LOC101511605, LOC101509175, LOC101493574, LOC101511702 -> Mixed, incl. Calcineurin B-like, and Cation/H+ exchanger, CPA1 family
LOC101490002, LOC101499928, LOC101509616, LOC101488640, LOC101514471, LOC101509195, LOC101494698, LOC101493971, LOC101500790, LOC101505072, LOC101508094, LOC101507462, LOC101492052, LOC101512799, LOC101507330, LOC101511605, LOC101493574, LOC101511702 -> Calcineurin B-like, and NAF domain
LOC101499928, LOC101509195, LOC101494698, LOC101493971, LOC101500790, LOC101505072, LOC101507462, LOC101492052, LOC101512799, LOC101507330, LOC101493574, LOC101511702 -> Calcineurin B-like, and NAF domain
LOC101494698, LOC101493971, LOC101505072, LOC101507462, LOC101492052, LOC101507330 -> Calcineurin B-like, and Sodium ion import across plasma membrane
LOC101509470, LOC101490173, LOC101506561, LOC101512030, LOC101497673, LOC101508796, LOC101506751 -> Mixed, incl. Sodium, and NCX, central ion-binding domain superfamily
LOC101503318, LOC101498918, LOC101503780, LOC101505272, LOC101499237, LOC101494893 -> Mixed, incl. Blue (type 1) copper protein, binding site, and Protein DA1
LOC101501850, LOC101489271, LOC101494605, LOC101503438, LOC105851078 -> LURP-one-related, and Plasma membrane organization
LOC101503556, LOC101501526, LOC101510088, LOC101493901, LOC101512685, LOC101512143, LOC101496381, LOC101488931, LOC101510447, LOC101501033, LOC101491650, LOC101488724, LOC101493399, LOC101506388, LOC101511864, LOC101489284, LOC101507697, LOC101489508, LOC101505006, LOC101504161, LOC101509603, LOC101504593, LOC101514782, LOC101501169, LOC101498846, LOC101511978, LOC101488415, LOC101488974, LOC101502136, LOC101515338, LOC101505228, LOC101501293, LOC101509639, LOC101493660, LOC101492111, LOC101511905, LOC101490647, LOC101500784, LOC101502492, LOC101497126, LOC101508400, LOC101497244, LOC101497804, LOC101513856, LOC101492485, LOC101504990, LOC101492752, LOC101503068, LOC101500941, LOC101491947, LOC101508563, LOC101507530, LOC101502715, LOC101510532, LOC101493223, LOC101505597, LOC101513938, LOC101494402, LOC113784662 -> Mixed, incl. CTLA4 inhibitory signaling, and Serine/threonine-specific protein phosphatase/bis(5-nucleosyl)-tetraphosphatase
LOC101503556, LOC101501526, LOC101510088, LOC101493901, LOC101512685, LOC101512143, LOC101496381, LOC101488931, LOC101510447, LOC101501033, LOC101491650, LOC101493399, LOC101506388, LOC101511864, LOC101489284, LOC101507697, LOC101489508, LOC101505006, LOC101504161, LOC101509603, LOC101504593, LOC101514782, LOC101501169, LOC101498846, LOC101511978, LOC101488415, LOC101502136, LOC101515338, LOC101505228, LOC101501293, LOC101509639, LOC101493660, LOC101492111, LOC101511905, LOC101500784, LOC101502492, LOC101497126, LOC101497244, LOC101513856, LOC101492485, LOC101504990, LOC101492752, LOC101503068, LOC101500941, LOC101491947, LOC101508563, LOC101507530, LOC101510532, LOC101493223, LOC101505597, LOC101513938, LOC101494402, LOC113784662 -> Mixed, incl. CTLA4 inhibitory signaling, and Serine/threonine-specific protein phosphatase/bis(5-nucleosyl)-tetraphosphatase
LOC101503556, LOC101501526, LOC101510088, LOC101493901, LOC101512685, LOC101512143, LOC101496381, LOC101488931, LOC101510447, LOC101491650, LOC101493399, LOC101506388, LOC101507697, LOC101489508, LOC101505006, LOC101504161, LOC101509603, LOC101504593, LOC101514782, LOC101501169, LOC101511978, LOC101488415, LOC101502136, LOC101515338, LOC101505228, LOC101501293, LOC101509639, LOC101493660, LOC101492111, LOC101511905, LOC101500784, LOC101502492, LOC101497126, LOC101497244, LOC101513856, LOC101492485, LOC101504990, LOC101492752, LOC101503068, LOC101491947, LOC101508563, LOC101507530, LOC101510532, LOC101493223, LOC101505597, LOC101513938, LOC101494402, LOC113784662 -> CTLA4 inhibitory signaling, and Serine/threonine-specific protein phosphatase/bis(5-nucleosyl)-tetraphosphatase
LOC101503556, LOC101501526, LOC101510088, LOC101493901, LOC101512685, LOC101512143, LOC101496381, LOC101488931, LOC101510447, LOC101491650, LOC101493399, LOC101506388, LOC101507697, LOC101505006, LOC101504161, LOC101509603, LOC101504593, LOC101501169, LOC101511978, LOC101488415, LOC101502136, LOC101515338, LOC101505228, LOC101501293, LOC101509639, LOC101493660, LOC101492111, LOC101511905, LOC101502492, LOC101497244, LOC101492485, LOC101504990, LOC101492752, LOC101503068, LOC101491947, LOC101508563, LOC101510532, LOC101493223, LOC101505597, LOC101513938, LOC101494402, LOC113784662 -> CTLA4 inhibitory signaling, and Serine/threonine-specific protein phosphatase/bis(5-nucleosyl)-tetraphosphatase
LOC101503556, LOC101501526, LOC101493901, LOC101512685, LOC101488931, LOC101510447, LOC101491650, LOC101493399, LOC101506388, LOC101507697, LOC101505006, LOC101504161, LOC101509603, LOC101504593, LOC101501169, LOC101511978, LOC101502136, LOC101515338, LOC101505228, LOC101501293, LOC101509639, LOC101493660, LOC101492111, LOC101511905, LOC101502492, LOC101497244, LOC101492485, LOC101504990, LOC101492752, LOC101503068, LOC101491947, LOC101508563, LOC101510532, LOC101493223, LOC101513938, LOC101494402, LOC113784662 -> CTLA4 inhibitory signaling, and Magnesium-dependent protein serine/threonine phosphatase complex
LOC101503556, LOC101501526, LOC101493901, LOC101512685, LOC101510447, LOC101491650, LOC101506388, LOC101507697, LOC101505006, LOC101504161, LOC101509603, LOC101504593, LOC101511978, LOC101502136, LOC101501293, LOC101502492, LOC101497244, LOC101492485, LOC101504990, LOC101492752, LOC101503068, LOC101491947, LOC101508563, LOC101510532, LOC101493223, LOC113784662 -> CTLA4 inhibitory signaling, and Cyclin A/B1/B2 associated events during G2/M transition
LOC101503556, LOC101501526, LOC101512685, LOC101510447, LOC101491650, LOC101507697, LOC101505006, LOC101504161, LOC101509603, LOC101504593, LOC101511978, LOC101502136, LOC101501293, LOC101502492, LOC101497244, LOC101492485, LOC101504990, LOC101503068, LOC101510532, LOC101493223, LOC113784662 -> CTLA4 inhibitory signaling, and Cyclin A/B1/B2 associated events during G2/M transition
LOC101503556, LOC101501526, LOC101512685, LOC101510447, LOC101491650, LOC101505006, LOC101509603, LOC101504593, LOC101511978, LOC101502136, LOC101502492, LOC101497244, LOC101492485, LOC101504990, LOC101503068, LOC113784662 -> Cyclin A/B1/B2 associated events during G2/M transition, and Protein phosphatase 2A, regulatory B subunit, B56
LOC101503556, LOC101501526, LOC101512685, LOC101510447, LOC101491650, LOC101505006, LOC101511978, LOC101497244, LOC101492485, LOC101503068, LOC113784662 -> Cyclin A/B1/B2 associated events during G2/M transition
LOC101512685, LOC101510447, LOC101497244, LOC101492485, LOC101503068, LOC113784662 -> ERK/MAPK targets, and Methyltransferase Ppm1/Ppm2/Tcmp
LOC101499189, LOC101494094, LOC101495827, LOC101506294, LOC101499289, LOC101504988 -> Mixed, incl. Cell death signalling via NRAGE, NRIF and NADE, and U3 snoRNA binding
LOC101488931, LOC101493399, LOC101501169, LOC101515338, LOC101505228, LOC101509639, LOC101493660, LOC101492111, LOC101511905, LOC101513938, LOC101494402 -> Mixed, incl. Serine/Threonine protein phosphatase PP2A-like, and Protein phosphatase 4 complex
LOC101488931, LOC101505228, LOC101509639, LOC101493660, LOC101511905, LOC101513938 -> Protein phosphatase 4 complex, and Serine/Threonine protein phosphatase PP2A-like
LOC101488724, LOC101488974, LOC101490647, LOC101508400, LOC101497804, LOC101502715 -> Biosynthesis of maresins, and Alpha/beta hydrolase family
LOC101488545, LOC101490850, LOC101490013, LOC101515731, LOC101489081, LOC101499481, LOC101511652, LOC101491452, LOC101491773, LOC101493323, LOC101507201, LOC101512962, LOC101502895, LOC101500700, LOC101494773, LOC101503495, LOC101497516 -> Mixed, incl. Small GTPase Tem1/Spg1, and Protein phosphatase inhibitor
LOC101490013, LOC101515731, LOC101489081, LOC101500700, LOC101494773, LOC101503495 -> Mixed, incl. Small GTPase Tem1/Spg1, and Protein phosphatase 2A regulatory subunit PR55
LOC101488545, LOC101490850, LOC101499481, LOC101491452, LOC101512962, LOC101497516 -> Mixed, incl. Protein phosphatase inhibitor  , and Phosphatase BSL, C-terminal metallophosphatase domain
LOC101497722, LOC101506961, LOC101512303, LOC101506302, LOC101511229 -> Rhomboid family, and Ankyrin repeat
LOC101511424, LOC101511881, LOC101511895, LOC101502778, LOC101512201 -> Glucomannan 4-beta-mannosyltransferase activity
LOC101492351, LOC101510629, LOC101500280, LOC101506152, LOC101511730, LOC101501254, LOC101502212, LOC113783888, LOC101506079, LOC101501480, LOC101505769, LOC101499879, LOC101514465, LOC101507918, LOC101503528, LOC101514367, LOC101514046, LOC101490941, LOC101491997, LOC101494501, LOC101503223, LOC101495250, LOC101489328, LOC101496789, LOC101495706, LOC101503682, LOC101502197, LOC101491196, LOC101502517, LOC101492494, LOC101497493, LOC101507585, LOC101496856, LOC105851564, LOC101507384, LOC101499682, LOC101505263, LOC101507756, LOC101495077, LOC101512790 -> ANK repeat
